Starch and sucrose metabolism - Neisseria zoodegmatis
KEGG pathway nzo00500
Organism: Neisseria zoodegmatis (Prokaryotes > Bacteria > Betaproteobacteria > Neisseria)
Derived from the reference map by orthology, which does not show that the pathway is active here.
Class: Metabolism > Carbohydrate metabolism

[Reactions]
D-Glucose 1-phosphate => UDP-glucose. UTP + D-Glucose 1-phosphate <=> Diphosphate + UDP-glucose (R00289, EC 2.7.7.9). Catalysed by UTP--glucose-1-phosphate uridylyltransferase: gtaB (SAMEA4504057_1752).
D-Glucose 1-phosphate <=> D-Glucose 6-phosphate (R08639, EC 5.4.2.2). Catalysed by phosphomannomutase / phosphoglucomutase: algC (SAMEA4504057_1308).
D-Glucose => D-Glucose 6-phosphate. ATP + D-Glucose <=> ADP + D-Glucose 6-phosphate (R00299, EC 2.7.1.2). Catalysed by glucokinase: glk (SAMEA4504057_1618).
D-Glucose 6-phosphate <=> D-Fructose 6-phosphate (R00771, EC 5.3.1.9). Catalysed by glucose-6-phosphate isomerase: pgi2 (SAMEA4504057_0006), pgi1 (SAMEA4504057_1616).
